16bestgem Ectocarpus crouaniorum 2c MALE: type IV lipoteichoic acid biosynthesis (S. pneumoniae)
Organism: Ectocarpus crouaniorum
3 reactions and 8 genes.

1. CTP:D-ribitol-5-phosphate cytidylyltransferase
   CTP + D-ribitol 5-phosphate + H+ -> CDP-ribitol + diphosphate  (cytosol)
   Genes: E_crouaniorum_2c_M_contig11_1726_1

2. choline kinase
   choline + ATP -> H+ + phosphocholine + ADP  (cytosol)
   Genes: (E_crouaniorum_2c_M_contig14_2714_1) or (E_crouaniorum_2c_M_contig6_15576_1) or (E_crouaniorum_2c_M_contig14_2714_1 and E_crouaniorum_2c_M_contig35_10577_1) or (E_crouaniorum_2c_M_contig5_13960_1) or (E_crouaniorum_2c_M_contig33_10087_1) or (E_crouaniorum_2c_M_contig35_10577_1)

3. CTP:choline-phosphate cytidylyltransferase
   CTP + phosphocholine + H+ -> CDP-choline + diphosphate  (cytosol)
   Genes: (E_crouaniorum_2c_M_contig20_5879_1) or (E_crouaniorum_2c_M_contig35_10778_1)

Genes: E_crouaniorum_2c_M_contig20_5879_1, E_crouaniorum_2c_M_contig35_10778_1, E_crouaniorum_2c_M_contig11_1726_1, E_crouaniorum_2c_M_contig14_2714_1, E_crouaniorum_2c_M_contig6_15576_1, E_crouaniorum_2c_M_contig35_10577_1, E_crouaniorum_2c_M_contig5_13960_1, E_crouaniorum_2c_M_contig33_10087_1